Organism: Alitibacter langaaensis DSM 22999. Proteins placed by automatic annotation (unreviewed entries).

Sub-pathway: 7,8-diaminononanoate from 8-amino-7-oxononanoate (SAM route)
Step 1 of 1: adenosylmethionine--8-amino-7-oxononanoate transaminase (EC 2.6.1.62). Genes: bioA (C8D76_10277, A0A2U0TCL5)
  (8S)-8-amino-7-oxononanoate + S-adenosyl-L-methionine = S-adenosyl-4-methylsulfanyl-2-oxobutanoate + (7R,8S)-7,8-diammoniononanoate [RHEA:16861]

Sub-pathway: biotin from 7,8-diaminononanoate
Step 1 of 2: dethiobiotin synthase (EC 6.3.3.3). Genes: bioD (C8D76_11024, A0A2U0SNT0)
  (7R,8S)-7,8-diammoniononanoate + CO2 + ATP = (4R,5S)-dethiobiotin + ADP + phosphate + 3 H(+) [RHEA:15805]
Step 1 of 2: dethiobiotin synthase (EC 6.3.3.3). Genes: bioD (C8D76_10281, A0A2U0TCM4)
  (7R,8S)-7,8-diammoniononanoate + CO2 + ATP = (4R,5S)-dethiobiotin + ADP + phosphate + 3 H(+) [RHEA:15805]
  (7R,8S)-8-amino-7-(carboxyamino)nonanoate + ATP = (4R,5S)-dethiobiotin + ADP + phosphate + H(+) [RHEA:63684]
Step 2 of 2: biotin synthase (EC 2.8.1.6). Genes: bioB (C8D76_11037, A0A2U0SNV2)
  (4R,5S)-dethiobiotin + (sulfur carrier)-SH + 2 reduced [2Fe-2S]-[ferredoxin] + 2 S-adenosyl-L-methionine = (sulfur carrier)-H + biotin + 2 5'-deoxyadenosine + 2 L-methionine + 2 oxidized [2Fe-2S]-[ferredoxin] [RHEA:22060]

Not placed at a step:
Member: malonyl-[acyl-carrier protein] O-methyltransferase (EC 2.1.1.197). Genes: bioC (C8D76_10280, A0A2U0TCZ1)
  malonyl-[ACP] + S-adenosyl-L-methionine = malonyl-[ACP] methyl ester + S-adenosyl-L-homocysteine [RHEA:17105]
Member: 8-amino-7-oxononanoate synthase (EC 2.3.1.47). Genes: C8D76_10278 (A0A2U0TCQ1)
  6-carboxyhexanoyl-[ACP] + L-alanine + H(+) = (8S)-8-amino-7-oxononanoate + holo-[ACP] + CO2 [RHEA:42288]

Pathway: biotin biosynthesis (cofactor biosynthesis) in Alitibacter langaaensis DSM 22999.
